Pathway: Proteasome - Ustilaginoidea virens
KEGG pathway uvi03050
Organism: Ustilaginoidea virens (Eukaryotes > Fungi > Ascomycetes > Sordariomycetes)
Derived from the reference map by orthology, which does not show that the pathway is active here.
Only part of this genome's gene assignments is listed here.
Class: Genetic Information Processing > Folding, sorting and degradation

[Genes]
* UV8b_06918 (66067695): 20S proteasome subunit alpha 6 [K02725; EC 3.4.25.1]
* UV8b_07261 (66068038): 20S proteasome subunit alpha 2 [K02726; EC 3.4.25.1]
* UV8b_02918 (66063696): 20S proteasome subunit alpha 7 [K02727; EC 3.4.25.1]
* UV8b_05288 (66066066): 20S proteasome subunit alpha 3 [K02728; EC 3.4.25.1]
* UV8b_01226 (66062004): 20S proteasome subunit alpha 5 [K02729; EC 3.4.25.1]
* UV8b_04654 (66065432): 20S proteasome subunit alpha 1 [K02730; EC 3.4.25.1]
* UV8b_02855 (66063633): 20S proteasome subunit alpha 4 [K02731; EC 3.4.25.1]
* UV8b_02393 (66063171): 20S proteasome subunit beta 6 [K02732; EC 3.4.25.1]
* UV8b_04951 (66065729): 20S proteasome subunit beta 4 [K02734; EC 3.4.25.1]
* UV8b_02969 (66063747): 20S proteasome subunit beta 3 [K02735; EC 3.4.25.1]
* UV8b_02434 (66063212): 20S proteasome subunit beta 7 [K02736; EC 3.4.25.1]
* UV8b_03910 (66064688): 20S proteasome subunit beta 5 [K02737; EC 3.4.25.1]
* UV8b_06710 (66067487): 20S proteasome subunit beta 1 [K02738; EC 3.4.25.1]
* UV8b_02048 (66062826): 20S proteasome subunit beta 2 [K02739; EC 3.4.25.1]
* UV8b_01072 (66061850): 26S proteasome regulatory subunit N1 [K03028]
* UV8b_02515 (66063293): 26S proteasome regulatory subunit N10 [K03029]
* UV8b_01163 (66061941): 26S proteasome regulatory subunit N11 [K03030]
* UV8b_07907 (66068684): 26S proteasome regulatory subunit N12 [K03031]
* UV8b_03247 (66064025): 26S proteasome regulatory subunit N2 [K03032]
* UV8b_07444 (66068221): 26S proteasome regulatory subunit N3 [K03033]
* UV8b_02246 (66063024): 26S proteasome regulatory subunit N5 [K03035]
* UV8b_08051 (66068828): 26S proteasome regulatory subunit N6 [K03036]
* UV8b_00511 (66061289): 26S proteasome regulatory subunit N7 [K03037]
* UV8b_00454 (66061232): 26S proteasome regulatory subunit N8 [K03038]
* UV8b_03858 (66064636): 26S proteasome regulatory subunit N9 [K03039]
* UV8b_02923 (66063701): 26S proteasome regulatory subunit T1 [K03061]
* UV8b_05186 (66065964): 26S proteasome regulatory subunit T2 [K03062]
* UV8b_05140 (66065918): 26S proteasome regulatory subunit T3 [K03063]
* UV8b_02432 (66063210): 26S proteasome regulatory subunit T4 [K03064]
* UV8b_00170 (66060948): 26S proteasome regulatory subunit T5 [K03065]
* UV8b_02637 (66063415): 26S proteasome regulatory subunit N13 [K06691]
* UV8b_00678 (66061456): proteasome activator subunit 4 [K06699]
* UV8b_00262 (66061040): 26 proteasome complex subunit DSS1 [K10881]
* UV8b_04429 (66065207): proteasome maturation protein [K11599]
